Fatty acid biosynthesis - Roseivirga spongicola
KEGG pathway rsr00061
Organism: Roseivirga spongicola (Prokaryotes > Bacteria > Bacteroidota > Roseivirga)
The steps and any description are KEGG's general ones. This genome's genes are matched to them by orthology.
Class: Metabolism > Lipid metabolism

## Fatty acid biosynthesis, elongation (module M00083, complete in this genome)
Step 1: Acetyl-[acyl-carrier protein] + Malonyl-[acyl-carrier protein] => Acetoacetyl-[acp]. Acetyl-[acyl-carrier protein] + Malonyl-[acyl-carrier protein] <=> Acetoacetyl-[acp] + CO2 + Acyl-carrier protein (R04355, EC 2.3.1.179). Catalysed by 3-oxoacyl-[acyl-carrier-protein] synthase II: fabF (T7867_00860), fabF (T7867_11790).
Step 2: Acetoacetyl-[acp] <=> (3R)-3-Hydroxybutanoyl-[acyl-carrier protein]. (3R)-3-Hydroxybutanoyl-[acyl-carrier protein] + NADP+ <=> Acetoacetyl-[acp] + NADPH + H+ (R04533, EC 1.1.1.100). Catalysed by 3-oxoacyl-[acyl-carrier protein] reductase: T7867_03135, T7867_06295, fabG (T7867_08525).
Step 3: (3R)-3-Hydroxybutanoyl-[acyl-carrier protein] <=> But-2-enoyl-[acyl-carrier protein]. (3R)-3-Hydroxybutanoyl-[acyl-carrier protein] <=> But-2-enoyl-[acyl-carrier protein] + H2O (R04428, EC 4.2.1.59). Catalysed by UDP-3-O-[3-hydroxymyristoyl] N-acetylglucosamine deacetylase / 3-hydroxyacyl-[acyl-carrier-protein] dehydratase: T7867_01290.
Step 4: But-2-enoyl-[acyl-carrier protein] <=> Butyryl-[acp]. Butyryl-[acp] + NAD+ <=> But-2-enoyl-[acyl-carrier protein] + NADH + H+ (R04429, EC 1.3.1.9). Catalysed by enoyl-[acyl-carrier protein] reductase I: T7867_16820. Alternatively: Butyryl-[acp] + NADP+ <=> But-2-enoyl-[acyl-carrier protein] + NADPH + H+ (R04430, EC 1.3.1.10). Catalysed by enoyl-[acyl-carrier protein] reductase I: T7867_16820.
Step 5: Butyryl-[acp] + Malonyl-[acyl-carrier protein] => 3-Oxohexanoyl-[acp]. Butyryl-[acp] + Malonyl-[acyl-carrier protein] <=> 3-Oxohexanoyl-[acp] + CO2 + Acyl-carrier protein (R04952, EC 2.3.1.179). Catalysed by 3-oxoacyl-[acyl-carrier-protein] synthase II: fabF.
Step 6: 3-Oxohexanoyl-[acp] <=> (3R)-3-Hydroxyhexanoyl-[acyl-carrier protein]. (3R)-3-Hydroxyhexanoyl-[acyl-carrier protein] + NADP+ <=> 3-Oxohexanoyl-[acp] + NADPH + H+ (R04953, EC 1.1.1.100). Catalysed by 3-oxoacyl-[acyl-carrier protein] reductase: T7867_03135, T7867_06295, fabG.
Step 7: (3R)-3-Hydroxyhexanoyl-[acyl-carrier protein] <=> trans-Hex-2-enoyl-[acp]. (3R)-3-Hydroxyhexanoyl-[acyl-carrier protein] <=> trans-Hex-2-enoyl-[acp] + H2O (R04954, EC 4.2.1.59). Catalysed by UDP-3-O-[3-hydroxymyristoyl] N-acetylglucosamine deacetylase / 3-hydroxyacyl-[acyl-carrier-protein] dehydratase: T7867_01290.
Step 8: trans-Hex-2-enoyl-[acp] <=> Hexanoyl-[acp]. Hexanoyl-[acp] + NAD+ <=> trans-Hex-2-enoyl-[acp] + NADH + H+ (R04955, EC 1.3.1.9). Catalysed by enoyl-[acyl-carrier protein] reductase I: T7867_16820. Alternatively: Hexanoyl-[acp] + NADP+ <=> trans-Hex-2-enoyl-[acp] + NADPH + H+ (R04956, EC 1.3.1.10). Catalysed by enoyl-[acyl-carrier protein] reductase I: T7867_16820.
Step 9: Hexanoyl-[acp] + Malonyl-[acyl-carrier protein] => 3-Oxooctanoyl-[acp]. Hexanoyl-[acp] + Malonyl-[acyl-carrier protein] <=> 3-Oxooctanoyl-[acp] + CO2 + Acyl-carrier protein (R04957, EC 2.3.1.179). Catalysed by 3-oxoacyl-[acyl-carrier-protein] synthase II: fabF.
Step 10: 3-Oxooctanoyl-[acp] <=> (3R)-3-Hydroxyoctanoyl-[acyl-carrier protein]. (3R)-3-Hydroxyoctanoyl-[acyl-carrier protein] + NADP+ <=> 3-Oxooctanoyl-[acp] + NADPH + H+ (R04536, EC 1.1.1.100). Catalysed by 3-oxoacyl-[acyl-carrier protein] reductase: T7867_03135, T7867_06295, fabG.
Step 11: (3R)-3-Hydroxyoctanoyl-[acyl-carrier protein] <=> trans-Oct-2-enoyl-[acp]. (3R)-3-Hydroxyoctanoyl-[acyl-carrier protein] <=> trans-Oct-2-enoyl-[acp] + H2O (R04537, EC 4.2.1.59). Catalysed by UDP-3-O-[3-hydroxymyristoyl] N-acetylglucosamine deacetylase / 3-hydroxyacyl-[acyl-carrier-protein] dehydratase: T7867_01290.
Step 12: trans-Oct-2-enoyl-[acp] <=> Octanoyl-[acp]. Octanoyl-[acp] + NAD+ <=> trans-Oct-2-enoyl-[acp] + NADH + H+ (R04958, EC 1.3.1.9). Catalysed by enoyl-[acyl-carrier protein] reductase I: T7867_16820. Alternatively: Octanoyl-[acp] + NADP+ <=> trans-Oct-2-enoyl-[acp] + NADPH + H+ (R04959, EC 1.3.1.10). Catalysed by enoyl-[acyl-carrier protein] reductase I: T7867_16820.
Step 13: Octanoyl-[acp] + Malonyl-[acyl-carrier protein] => 3-Oxodecanoyl-[acp]. Octanoyl-[acp] + Malonyl-[acyl-carrier protein] <=> 3-Oxodecanoyl-[acp] + CO2 + Acyl-carrier protein (R04960, EC 2.3.1.179). Catalysed by 3-oxoacyl-[acyl-carrier-protein] synthase II: fabF.
Step 14: 3-Oxodecanoyl-[acp] <=> (3R)-3-Hydroxydecanoyl-[acyl-carrier protein]. (3R)-3-Hydroxydecanoyl-[acyl-carrier protein] + NADP+ <=> 3-Oxodecanoyl-[acp] + NADPH (R04534, EC 1.1.1.100). Catalysed by 3-oxoacyl-[acyl-carrier protein] reductase: T7867_03135, T7867_06295, fabG.
Step 15: (3R)-3-Hydroxydecanoyl-[acyl-carrier protein] <=> trans-Dec-2-enoyl-[acp]. (3R)-3-Hydroxydecanoyl-[acyl-carrier protein] <=> trans-Dec-2-enoyl-[acp] + H2O (R04535, EC 4.2.1.59). Catalysed by UDP-3-O-[3-hydroxymyristoyl] N-acetylglucosamine deacetylase / 3-hydroxyacyl-[acyl-carrier-protein] dehydratase: T7867_01290.
Step 16: trans-Dec-2-enoyl-[acp] <=> Decanoyl-[acp]. Decanoyl-[acp] + NAD+ <=> trans-Dec-2-enoyl-[acp] + NADH + H+ (R04961, EC 1.3.1.9). Catalysed by enoyl-[acyl-carrier protein] reductase I: T7867_16820. Alternatively: Decanoyl-[acp] + NADP+ <=> trans-Dec-2-enoyl-[acp] + NADPH + H+ (R04962, EC 1.3.1.10). Catalysed by enoyl-[acyl-carrier protein] reductase I: T7867_16820.
Step 17: Decanoyl-[acp] + Malonyl-[acyl-carrier protein] => 3-Oxododecanoyl-[acp]. Decanoyl-[acp] + Malonyl-[acyl-carrier protein] <=> 3-Oxododecanoyl-[acp] + CO2 + Acyl-carrier protein (R04963, EC 2.3.1.179). Catalysed by 3-oxoacyl-[acyl-carrier-protein] synthase II: fabF.
Step 18: 3-Oxododecanoyl-[acp] <=> (3R)-3-Hydroxydodecanoyl-[acyl-carrier protein]. (3R)-3-Hydroxydodecanoyl-[acyl-carrier protein] + NADP+ <=> 3-Oxododecanoyl-[acp] + NADPH + H+ (R04964, EC 1.1.1.100). Catalysed by 3-oxoacyl-[acyl-carrier protein] reductase: T7867_03135, T7867_06295, fabG.
Step 19: (3R)-3-Hydroxydodecanoyl-[acyl-carrier protein] <=> trans-Dodec-2-enoyl-[acp]. (3R)-3-Hydroxydodecanoyl-[acyl-carrier protein] <=> trans-Dodec-2-enoyl-[acp] + H2O (R04965, EC 4.2.1.59). Catalysed by UDP-3-O-[3-hydroxymyristoyl] N-acetylglucosamine deacetylase / 3-hydroxyacyl-[acyl-carrier-protein] dehydratase: T7867_01290.
Step 20: trans-Dodec-2-enoyl-[acp] <=> Dodecanoyl-[acyl-carrier protein]. Dodecanoyl-[acyl-carrier protein] + NAD+ <=> trans-Dodec-2-enoyl-[acp] + NADH + H+ (R04724, EC 1.3.1.9). Catalysed by enoyl-[acyl-carrier protein] reductase I: T7867_16820. Alternatively: Dodecanoyl-[acyl-carrier protein] + NADP+ <=> trans-Dodec-2-enoyl-[acp] + NADPH + H+ (R04725, EC 1.3.1.10). Catalysed by enoyl-[acyl-carrier protein] reductase I: T7867_16820.
Step 21: Dodecanoyl-[acyl-carrier protein] + Malonyl-[acyl-carrier protein] => 3-Oxotetradecanoyl-[acp]. Dodecanoyl-[acyl-carrier protein] + Malonyl-[acyl-carrier protein] <=> 3-Oxotetradecanoyl-[acp] + CO2 + Acyl-carrier protein (R04726, EC 2.3.1.179). Catalysed by 3-oxoacyl-[acyl-carrier-protein] synthase II: fabF.
Step 22: 3-Oxotetradecanoyl-[acp] <=> (3R)-3-Hydroxytetradecanoyl-[acyl-carrier protein]. (3R)-3-Hydroxytetradecanoyl-[acyl-carrier protein] + NADP+ <=> 3-Oxotetradecanoyl-[acp] + NADPH + H+ (R04566, EC 1.1.1.100). Catalysed by 3-oxoacyl-[acyl-carrier protein] reductase: T7867_03135, T7867_06295, fabG.
Step 23: (3R)-3-Hydroxytetradecanoyl-[acyl-carrier protein] <=> trans-Tetradec-2-enoyl-[acp]. (3R)-3-Hydroxytetradecanoyl-[acyl-carrier protein] <=> trans-Tetradec-2-enoyl-[acp] + H2O (R04568, EC 4.2.1.59). Catalysed by UDP-3-O-[3-hydroxymyristoyl] N-acetylglucosamine deacetylase / 3-hydroxyacyl-[acyl-carrier-protein] dehydratase: T7867_01290.
Step 24: trans-Tetradec-2-enoyl-[acp] <=> Tetradecanoyl-[acp]. Tetradecanoyl-[acp] + NAD+ <=> trans-Tetradec-2-enoyl-[acp] + NADH + H+ (R04966, EC 1.3.1.9). Catalysed by enoyl-[acyl-carrier protein] reductase I: T7867_16820. Alternatively: Tetradecanoyl-[acp] + NADP+ <=> trans-Tetradec-2-enoyl-[acp] + NADPH + H+ (R04967, EC 1.3.1.10). Catalysed by enoyl-[acyl-carrier protein] reductase I: T7867_16820.
Step 25: Tetradecanoyl-[acp] + Malonyl-[acyl-carrier protein] => 3-Oxohexadecanoyl-[acp]. Tetradecanoyl-[acp] + Malonyl-[acyl-carrier protein] <=> 3-Oxohexadecanoyl-[acp] + CO2 + Acyl-carrier protein (R04968, EC 2.3.1.179). Catalysed by 3-oxoacyl-[acyl-carrier-protein] synthase II: fabF.
Step 26: 3-Oxohexadecanoyl-[acp] <=> (3R)-3-Hydroxypalmitoyl-[acyl-carrier protein]. (3R)-3-Hydroxypalmitoyl-[acyl-carrier protein] + NADP+ <=> 3-Oxohexadecanoyl-[acp] + NADPH + H+ (R04543, EC 1.1.1.100). Catalysed by 3-oxoacyl-[acyl-carrier protein] reductase: T7867_03135, T7867_06295, fabG.
Step 27: (3R)-3-Hydroxypalmitoyl-[acyl-carrier protein] <=> trans-Hexadec-2-enoyl-[acp]. (3R)-3-Hydroxypalmitoyl-[acyl-carrier protein] <=> trans-Hexadec-2-enoyl-[acp] + H2O (R04544, EC 4.2.1.59). Catalysed by UDP-3-O-[3-hydroxymyristoyl] N-acetylglucosamine deacetylase / 3-hydroxyacyl-[acyl-carrier-protein] dehydratase: T7867_01290.
Step 28: trans-Hexadec-2-enoyl-[acp] <=> Hexadecanoyl-[acp]. Hexadecanoyl-[acp] + NAD+ <=> trans-Hexadec-2-enoyl-[acp] + NADH + H+ (R04969, EC 1.3.1.9). Catalysed by enoyl-[acyl-carrier protein] reductase I: T7867_16820. Alternatively: Hexadecanoyl-[acp] + NADP+ <=> trans-Hexadec-2-enoyl-[acp] + NADPH + H+ (R04970, EC 1.3.1.10). Catalysed by enoyl-[acyl-carrier protein] reductase I: T7867_16820.

## Fatty acid biosynthesis, initiation (module M00082, complete in this genome)
Step 1: Acetyl-CoA <=> Malonyl-CoA. ATP + Acetyl-CoA + HCO3- <=> ADP + Orthophosphate + Malonyl-CoA (R00742, EC 6.4.1.2). Catalysed by acetyl-CoA carboxylase, biotin carboxylase subunit: T7867_12790, accC (T7867_19500); acetyl-CoA carboxylase carboxyl transferase subunit alpha: T7867_15500; acetyl-CoA carboxylase carboxyl transferase subunit beta: accD (T7867_03520); acetyl-CoA carboxylase biotin carboxyl carrier protein: accB (T7867_19495).
Step 2: Malonyl-CoA => Malonyl-[acyl-carrier protein]. Malonyl-CoA + Acyl-carrier protein <=> CoA + Malonyl-[acyl-carrier protein] (R01626, EC 2.3.1.39). Catalysed by [acyl-carrier-protein] S-malonyltransferase: fabD (T7867_10495).
Step 3: From the substrate of step 1: Acetyl-CoA => Acetyl-[acyl-carrier protein]. Reaction R01624. No gene is listed for this step.
Step 4: Acetyl-[acyl-carrier protein] + Malonyl-[acyl-carrier protein] => Acetoacetyl-[acp]. Reaction R04355 (fabF), as in step 1 of module M00083.
- Alternative to steps 3-4: Acetyl-CoA + Malonyl-[acyl-carrier protein] => Acetoacetyl-[acp]. Acetyl-CoA + Malonyl-[acyl-carrier protein] <=> Acetoacetyl-[acp] + CoA + CO2 (R10707, EC 2.3.1.180). Catalysed by 3-oxoacyl-[acyl-carrier-protein] synthase III: T7867_03510, T7867_17940, T7867_19485.

## Further reactions
- Hexadecanoic acid => Palmitoyl-CoA. ATP + Hexadecanoic acid + CoA <=> AMP + Palmitoyl-CoA + Diphosphate (R01280, EC 6.2.1.3). Catalysed by long-chain-fatty-acid---CoA ligase: T7867_13410.
- Acyl-[acyl-carrier protein] + Malonyl-[acyl-carrier protein] => 3-Oxoacyl-[acyl-carrier protein]. Acyl-[acyl-carrier protein] + Malonyl-[acyl-carrier protein] <=> 3-Oxoacyl-[acyl-carrier protein] + CO2 + Acyl-carrier protein (R02768, EC 2.3.1.179). Catalysed by 3-oxoacyl-[acyl-carrier-protein] synthase II: fabF.
- 3-Oxoacyl-[acyl-carrier protein] <=> (3R)-3-Hydroxyacyl-[acyl-carrier protein]. (3R)-3-Hydroxyacyl-[acyl-carrier protein] + NADP+ <=> 3-Oxoacyl-[acyl-carrier protein] + NADPH + H+ (R02767, EC 1.1.1.100). Catalysed by 3-oxoacyl-[acyl-carrier protein] reductase: T7867_03135, T7867_06295, fabG.
- (3R)-3-Hydroxyacyl-[acyl-carrier protein] <=> trans-2,3-Dehydroacyl-[acyl-carrier protein]. (3R)-3-Hydroxyacyl-[acyl-carrier protein] <=> trans-2,3-Dehydroacyl-[acyl-carrier protein] + H2O (R10208, EC 4.2.1.59). Catalysed by UDP-3-O-[3-hydroxymyristoyl] N-acetylglucosamine deacetylase / 3-hydroxyacyl-[acyl-carrier-protein] dehydratase: T7867_01290.
- trans-2,3-Dehydroacyl-[acyl-carrier protein] <=> Acyl-[acyl-carrier protein]. Acyl-[acyl-carrier protein] + NAD+ <=> trans-2,3-Dehydroacyl-[acyl-carrier protein] + NADH + H+ (R01403, EC 1.3.1.9). Catalysed by enoyl-[acyl-carrier protein] reductase I: T7867_16820.
- trans-2,3-Dehydroacyl-[acyl-carrier protein] <=> Acyl-[acyl-carrier protein]. Acyl-[acyl-carrier protein] + NADP+ <=> trans-2,3-Dehydroacyl-[acyl-carrier protein] + NADPH + H+ (R01404, EC 1.3.1.10). Catalysed by enoyl-[acyl-carrier protein] reductase I: T7867_16820.
- Hexadecanoyl-[acp] + Malonyl-[acyl-carrier protein] => 3-Oxostearoyl-[acp]. Hexadecanoyl-[acp] + Malonyl-[acyl-carrier protein] <=> 3-Oxostearoyl-[acp] + Acyl-carrier protein + CO2 (R07762, EC 2.3.1.179). Catalysed by 3-oxoacyl-[acyl-carrier-protein] synthase II: fabF.
- 3-Oxostearoyl-[acp] <=> (3R)-3-Hydroxyoctadecanoyl-[acyl-carrier protein]. 3-Oxostearoyl-[acp] + NADPH + H+ <=> (3R)-3-Hydroxyoctadecanoyl-[acyl-carrier protein] + NADP+ (R07763, EC 1.1.1.100). Catalysed by 3-oxoacyl-[acyl-carrier protein] reductase: T7867_03135, T7867_06295, fabG.
- (2E)-Octadecenoyl-[acp] <=> Octadecanoyl-[acyl-carrier protein]. (2E)-Octadecenoyl-[acp] + NADH + H+ <=> Octadecanoyl-[acyl-carrier protein] + NAD+ (R07765, EC 1.3.1.9). Catalysed by enoyl-[acyl-carrier protein] reductase I: T7867_16820.
- Long-chain fatty acid => Long-chain acyl-CoA. ATP + Long-chain fatty acid + CoA <=> AMP + Diphosphate + Long-chain acyl-CoA (R00390, EC 6.2.1.3). Catalysed by long-chain-fatty-acid---CoA ligase: T7867_13410.

## Other genes on the map
- T7867_11795: acyl carrier protein [K02078]
- T7867_19590: acyl carrier protein [K02078]

## Compounds on the reference map, across all species
Acetyl-CoA; Malonyl-CoA; Palmitoyl-CoA; Acyl-[acyl-carrier protein]; Acyl-carrier protein; Hexadecanoic acid; Malonate; Long-chain fatty acid; 3-Oxoacyl-[acyl-carrier protein]; trans-2,3-Dehydroacyl-[acyl-carrier protein]; (9Z)-Octadecenoic acid; Oleoyl-[acyl-carrier protein]; Malonyl-[acyl-carrier protein]; (3R)-3-Hydroxyacyl-[acyl-carrier protein]; Octadecanoic acid; Decanoic acid; Dodecanoic acid; Long-chain acyl-CoA; Acetyl-[acyl-carrier protein]; Octadecanoyl-[acyl-carrier protein]; cis-Dec-3-enoyl-[acp]; But-2-enoyl-[acyl-carrier protein]; (3R)-3-Hydroxybutanoyl-[acyl-carrier protein]; (3R)-3-Hydroxydecanoyl-[acyl-carrier protein]; (3R)-3-Hydroxyoctanoyl-[acyl-carrier protein]; (3R)-3-Hydroxypalmitoyl-[acyl-carrier protein]; (3R)-3-Hydroxytetradecanoyl-[acyl-carrier protein]; Dodecanoyl-[acyl-carrier protein]; Acetoacetyl-[acp]; Butyryl-[acp]; 3-Oxohexanoyl-[acp]; (3R)-3-Hydroxyhexanoyl-[acyl-carrier protein]; trans-Hex-2-enoyl-[acp]; Hexanoyl-[acp]; 3-Oxooctanoyl-[acp]; trans-Oct-2-enoyl-[acp]; Octanoyl-[acp]; 3-Oxodecanoyl-[acp]; trans-Dec-2-enoyl-[acp]; Decanoyl-[acp]; 3-Oxododecanoyl-[acp]; (3R)-3-Hydroxydodecanoyl-[acyl-carrier protein]; trans-Dodec-2-enoyl-[acp]; 3-Oxotetradecanoyl-[acp]; trans-Tetradec-2-enoyl-[acp]; Tetradecanoyl-[acp]; 3-Oxohexadecanoyl-[acp]; trans-Hexadec-2-enoyl-[acp]; Hexadecanoyl-[acp]; Octanoic acid; Tetradecanoic acid; (9Z)-Hexadecenoic acid; 3-Oxostearoyl-[acp]; (3R)-3-Hydroxyoctadecanoyl-[acyl-carrier protein]; (2E)-Octadecenoyl-[acp]; Hexadecenoyl-[acyl-carrier protein]; Long-chain acyl-[acyl-carrier protein]; n-7 Unsaturated acyl-[acyl-carrier protein]

## Modules complete in this genome
- beta-Oxidation, acyl-CoA synthesis (M00086)
- Fatty acid biosynthesis, initiation (M00082)
- Fatty acid biosynthesis, elongation (M00083)

## Related pathways
- Citrate cycle (TCA cycle); Fatty acid degradation; beta-Alanine metabolism; Glycerolipid metabolism; Glycerophospholipid metabolism; Pyruvate metabolism; Lipoic acid metabolism
